Malonyl-CoA biosynthesis in Bartonella kosoyi

Class: Lipid metabolism. Proteins placed by automatic annotation (unreviewed entries).

Sub-pathway: malonyl-CoA from acetyl-CoA
Step 1 of 1: biotin carboxylase (EC 6.3.4.14). Genes: accC (D1093_06930, A0A5B9CYM6)
  N(6)-biotinyl-L-lysyl-[protein] + hydrogencarbonate + ATP = N(6)-carboxybiotinyl-L-lysyl-[protein] + ADP + phosphate + H(+) [RHEA:13501]
Step 1 of 1: acetyl-CoA carboxytransferase (EC 2.1.3.15). Genes: accD (D1093_01515, A0A5B9CVI8), accA (D1093_01180, A0A5B9CW64)
  N(6)-carboxybiotinyl-L-lysyl-[protein] + acetyl-CoA = N(6)-biotinyl-L-lysyl-[protein] + malonyl-CoA [RHEA:54728]
